A KEGG organism pathway
Organism: Drosophila grimshawi (Eukaryotes > Animals > Insects > Diptera)
The steps and any description are KEGG's general ones. This genome's genes are matched to them by orthology.

## Reaction sequence 1 (genes listed for only part of it)
1. D-Ribulose 1,5-bisphosphate => 2-Phosphoglycolate + 3-Phospho-D-glycerate. Reaction R03140. No gene is listed for this step.
2. 2-Phosphoglycolate => Glycolate. 2-Phosphoglycolate + H2O <=> Glycolate + Orthophosphate (R01334, EC 3.1.3.18). Catalysed by phosphoglycolate phosphatase: 6556506, 6558967, 6558989, 6571330.
3. Glycolate + Oxygen <=> Glyoxylate + Hydrogen peroxide (R00475, EC 1.1.3.15). Catalysed by (S)-2-hydroxy-acid oxidase: 6559764, 6559778, 6559974.
4. Hydrogen peroxide => Oxygen. 2 Hydrogen peroxide <=> Oxygen + 2 H2O (R00009, EC 1.11.1.6). Catalysed by catalase: 6558086, 6566549.
5. From the product of step 3: Glyoxylate + L-Glutamate => 2-Oxoglutarate + Glycine. Glycine + 2-Oxoglutarate <=> Glyoxylate + L-Glutamate (R00372, EC 2.6.1.44). Catalysed by alanine-glyoxylate transaminase / (R)-3-amino-2-methylpropionate-pyruvate transaminase: 6557381; alanine-glyoxylate transaminase / serine-glyoxylate transaminase / serine-pyruvate transaminase: Agxt (6565240).
- Alternative to step 5: Glyoxylate => Glycine. L-Alanine + Glyoxylate <=> Pyruvate + Glycine (R00369, EC 2.6.1.44). Catalysed by alanine-glyoxylate transaminase / (R)-3-amino-2-methylpropionate-pyruvate transaminase: 6557381; alanine-glyoxylate transaminase / serine-glyoxylate transaminase / serine-pyruvate transaminase: Agxt.
6. Glycine => L-Serine. 5,10-Methylenetetrahydrofolate + Glycine + H2O <=> Tetrahydrofolate + L-Serine (R00945, EC 2.1.2.1). Catalysed by glycine hydroxymethyltransferase: Shmt (6566024).
7. L-Serine + Glyoxylate <=> Hydroxypyruvate + Glycine (R00588, EC 2.6.1.45). Catalysed by alanine-glyoxylate transaminase / serine-glyoxylate transaminase / serine-pyruvate transaminase: Agxt.
8. Hydroxypyruvate => D-Glycerate. D-Glycerate + NAD+ <=> Hydroxypyruvate + NADH + H+ (R01388, EC 1.1.1.81). Catalysed by glyoxylate/hydroxypyruvate reductase: 6563671. Alternatively: D-Glycerate + NADP+ <=> Hydroxypyruvate + NADPH + H+ (R01392, EC 1.1.1.79, 1.1.1.81). Catalysed by glyoxylate/hydroxypyruvate reductase: 6563671.
9. D-Glycerate => 3-Phospho-D-glycerate. Reaction R01514. No gene is listed for this step.
10. From the product of step 7: Glycine => Ammonia. Glycine + Tetrahydrofolate + NAD+ <=> 5,10-Methylenetetrahydrofolate + Ammonia + CO2 + NADH + H+ (R01221, EC 1.4.1.27). Catalysed by glycine cleavage system P protein (glycine dehydrogenase): 6563938; dihydrolipoyl dehydrogenase: 6558017; glycine cleavage system T protein (aminomethyltransferase): 6561598; glycine cleavage system H protein: ppl (6556502).

## Reaction sequence 2 (genes listed for only part of it)
1. Acetyl-CoA + Oxaloacetate <=> Citrate. Citrate + CoA <=> Acetyl-CoA + H2O + Oxaloacetate (R00351, EC 2.3.3.1). Catalysed by citrate synthase: kdn (6565964).
2. Citrate <=> cis-Aconitate. Citrate <=> cis-Aconitate + H2O (R01325, EC 4.2.1.3). Catalysed by aconitate hydratase: mAcon1 (6562636), Irp-1B (6563021), mAcon2 (6563456).
3. cis-Aconitate <=> Isocitrate. Isocitrate <=> cis-Aconitate + H2O (R01900, EC 4.2.1.3). Catalysed by aconitate hydratase: mAcon1, Irp-1B, mAcon2.
4. Isocitrate => Glyoxylate. Reaction R00479. No gene is listed for this step.
5. Acetyl-CoA + Glyoxylate => (S)-Malate. Reaction R00472 or R00473 then R10612. No gene is listed for this step.
6. (S)-Malate <=> Oxaloacetate. (S)-Malate + NAD+ <=> Oxaloacetate + NADH + H+ (R00342, EC 1.1.1.37). Catalysed by malate dehydrogenase: Mdh1 (6567098); malate dehydrogenase: 6559769, 6559963, Mdh2 (6563870).

## Further reactions
- Acetyl-CoA => Acetoacetyl-CoA. 2 Acetyl-CoA <=> CoA + Acetoacetyl-CoA (R00238, EC 2.3.1.9). Catalysed by acetyl-CoA C-acetyltransferase: Acat2 (6556883), Acat1 (6569245).
- Glycolate <=> Glyoxylate. Glycolate + NADP+ <=> Glyoxylate + NADPH + H+ (R00465, EC 1.1.1.79). Catalysed by glyoxylate/hydroxypyruvate reductase: 6563671.
- L-Glutamate => L-Glutamine. ATP + L-Glutamate + Ammonia <=> ADP + Orthophosphate + L-Glutamine (R00253, EC 6.3.1.2). Catalysed by glutamine synthetase: Gs1 (6561918), Gs2 (6565526).
- Hydroxypyruvate <=> 2-Hydroxy-3-oxopropanoate (R01394, EC 5.3.1.22). Catalysed by hydroxypyruvate isomerase: Gip (6563779).
- D-Glycerate => 2-Phospho-D-glycerate. D-Glycerate + ATP <=> 2-Phospho-D-glycerate + ADP (R08572, EC 2.7.1.165). Catalysed by glycerate 2-kinase: 6561972.
- Acetate => Acetyl-CoA. ATP + Acetate + CoA <=> AMP + Diphosphate + Acetyl-CoA (R00235, EC 6.2.1.1). Catalysed by acetyl-CoA synthetase: AcCoAS (6556453).
- N-Formylderivatives => Formate. L-Formylkynurenine + H2O <=> Formate + L-Kynurenine (R01959, EC 3.5.1.9). Catalysed by arylformamidase: 6566540.

## Compounds on the reference map, across all species
Oxygen; CO2; Ammonia; Pyruvate; Acetyl-CoA; L-Glutamate; 2-Oxoglutarate; Hydrogen peroxide; Acetate; Oxaloacetate; Glycine; Succinate; Glyoxylate; Formate; L-Glutamine; L-Serine; Succinyl-CoA; Propanoyl-CoA; Glycerone phosphate; Butanoyl-CoA; (S)-Malate; Citrate; Glycolate; Hydroxypyruvate; 3-Phospho-D-glycerate; Oxalate; D-Glycerate; Glycolaldehyde; Isocitrate; Oxalyl-CoA; Acetoacetyl-CoA; cis-Aconitate; meso-Tartaric acid; 2-Phospho-D-glycerate; (S)-Methylmalonyl-CoA; Formyl-CoA; Crotonoyl-CoA; Pentanoyl-CoA; (R,R)-Tartaric acid; Dihydroxyfumarate; 2-Phosphoglycolate; 4-Hydroxy-2-oxoglutarate; 2-Hydroxy-3-oxopropanoate; D-Ribulose 1,5-bisphosphate; (R)-Methylmalonyl-CoA; Ethylene glycol; Mesaconate; 3-Ethylmalate; 3-Oxalomalate; 3-Propylmalate; Formyl phosphate; 2-Hydroxy-3-oxoadipate; 2-Hydroxy-3-oxosuccinate; trans-2,3-Epoxysuccinate; (R)-3-Hydroxybutanoyl-CoA; L-threo-3-Methylaspartate; L-Malyl-CoA; L-erythro-3-Methylmalyl-CoA; 2-Methylfumaryl-CoA; N-Formylderivatives; (2S)-Ethylmalonyl-CoA; (2S)-Methylsuccinyl-CoA; (2R)-Ethylmalonyl-CoA; D-Ribulose 1-phosphate

This pathway is Glyoxylate and dicarboxylate metabolism - Drosophila grimshawi.
KEGG pathway dgr00630
Class: Metabolism > Carbohydrate metabolism

## Modules complete in this genome
- Glycine cleavage system (M00621)

## Related pathways
- Glycolysis / Gluconeogenesis; Citrate cycle (TCA cycle); Pentose phosphate pathway; Ascorbate and aldarate metabolism; Fatty acid degradation; Purine metabolism; Alanine, aspartate and glutamate metabolism; Glycine, serine and threonine metabolism; Pyruvate metabolism; Vitamin B6 metabolism; Nitrogen metabolism
